Transport, extracellular in Paeniclostridium sordellii W2948 (part 1 of 2)
Subsystem of AGORA2 Paeniclostridium sordellii W2948, a genome-scale metabolic model of Paeniclostridium sordellii W2948, version 2.01. It holds 148 reactions and 140 genes.
Reactions are grouped by the subsystem they have in other AGORA2 strains.

1. Acetaldehyde Reversible Transport (ACALDt)
   Acetaldehyde [extracellular] ⇌ Acetaldehyde [cytoplasm]

2. N-Acetyl-D-glucosamine transport via PEP:Pyr PTS (ACGApts), EC 2.7.1.69
   N-acetyl-D-glucosamine [extracellular] + Phosphoenolpyruvate [cytoplasm] → N-acetyl-D-glucosamine 6-phosphate(2-) [cytoplasm] + Pyruvate [cytoplasm]
   Genes: Paeniclostridium_sordellii_W2948__.RAST.CDS.1359 and Paeniclostridium_sordellii_W2948__.RAST.CDS.2361 and unknown gene and Paeniclostridium_sordellii_W2948__.RAST.CDS.1359

3. acetate transporter (ACtr)
   Acetate [extracellular] ⇌ Acetate [cytoplasm]

4. Adenosine Transport Cnt3 (ADNCNT3tc)
   Adenosine [extracellular] + H+ [extracellular] ⇌ Adenosine [cytoplasm] + H+ [cytoplasm]
   Genes: Paeniclostridium_sordellii_W2948__.RAST.CDS.430 or Paeniclostridium_sordellii_W2948__.RAST.CDS.442

5. Adenosylcobalamin transport via ABC system (ADOCBLabc)
   Adenosylcobalamin [extracellular] + ATP [cytoplasm] + H2O [cytoplasm] → Adenosylcobalamin [cytoplasm] + ADP [cytoplasm] + H+ [cytoplasm] + phosphate [cytoplasm]
   Genes: (Paeniclostridium_sordellii_W2948__.RAST.CDS.785 or Paeniclostridium_sordellii_W2948__.RAST.CDS.1995) and (Paeniclostridium_sordellii_W2948__.RAST.CDS.784 or Paeniclostridium_sordellii_W2948__.RAST.CDS.812 or Paeniclostridium_sordellii_W2948__.RAST.CDS.1994) and (Paeniclostridium_sordellii_W2948__.RAST.CDS.783 or Paeniclostridium_sordellii_W2948__.RAST.CDS.1993 or Paeniclostridium_sordellii_W2948__.RAST.CDS.811)

6. L-alanyl-L-aspartate transport via ABC system (ALAASPabc)
   L-alanyl-L-aspartate [extracellular] + ATP [cytoplasm] + H2O [cytoplasm] → ADP [cytoplasm] + L-alanyl-L-aspartate [cytoplasm] + H+ [cytoplasm] + phosphate [cytoplasm]
   Genes: Paeniclostridium_sordellii_W2948__.RAST.CDS.96 or Paeniclostridium_sordellii_W2948__.RAST.CDS.2684 or Paeniclostridium_sordellii_W2948__.RAST.CDS.845 or Paeniclostridium_sordellii_W2948__.RAST.CDS.2686 or Paeniclostridium_sordellii_W2948__.RAST.CDS.847 or Paeniclostridium_sordellii_W2948__.RAST.CDS.846 or Paeniclostridium_sordellii_W2948__.RAST.CDS.95 or Paeniclostridium_sordellii_W2948__.RAST.CDS.2685 or Paeniclostridium_sordellii_W2948__.RAST.CDS.1260 or Paeniclostridium_sordellii_W2948__.RAST.CDS.1898 or Paeniclostridium_sordellii_W2948__.RAST.CDS.401 or Paeniclostridium_sordellii_W2948__.RAST.CDS.849 or Paeniclostridium_sordellii_W2948__.RAST.CDS.710 or Paeniclostridium_sordellii_W2948__.RAST.CDS.2690 or Paeniclostridium_sordellii_W2948__.RAST.CDS.2689 or Paeniclostridium_sordellii_W2948__.RAST.CDS.1893 or Paeniclostridium_sordellii_W2948__.RAST.CDS.1899

7. L-alanyl-L-glutamine transport via ABC system (ALAGLNabc)
   L-alanyl-L-glutamine [extracellular] + ATP [cytoplasm] + H2O [cytoplasm] → ADP [cytoplasm] + L-alanyl-L-glutamine [cytoplasm] + H+ [cytoplasm] + phosphate [cytoplasm]
   Genes: Paeniclostridium_sordellii_W2948__.RAST.CDS.96 or Paeniclostridium_sordellii_W2948__.RAST.CDS.2684 or Paeniclostridium_sordellii_W2948__.RAST.CDS.845 or Paeniclostridium_sordellii_W2948__.RAST.CDS.2686 or Paeniclostridium_sordellii_W2948__.RAST.CDS.847 or Paeniclostridium_sordellii_W2948__.RAST.CDS.846 or Paeniclostridium_sordellii_W2948__.RAST.CDS.95 or Paeniclostridium_sordellii_W2948__.RAST.CDS.2685 or Paeniclostridium_sordellii_W2948__.RAST.CDS.1899 or Paeniclostridium_sordellii_W2948__.RAST.CDS.1893 or Paeniclostridium_sordellii_W2948__.RAST.CDS.710 or Paeniclostridium_sordellii_W2948__.RAST.CDS.849 or Paeniclostridium_sordellii_W2948__.RAST.CDS.2689 or Paeniclostridium_sordellii_W2948__.RAST.CDS.2690 or Paeniclostridium_sordellii_W2948__.RAST.CDS.1260 or Paeniclostridium_sordellii_W2948__.RAST.CDS.1898 or Paeniclostridium_sordellii_W2948__.RAST.CDS.401

8. L-alanyl-L-glutamate transport via ABC system (ALAGLUabc)
   L-alanyl-L-glutamate [extracellular] + ATP [cytoplasm] + H2O [cytoplasm] → ADP [cytoplasm] + L-alanyl-L-glutamate [cytoplasm] + H+ [cytoplasm] + phosphate [cytoplasm]
   Genes: Paeniclostridium_sordellii_W2948__.RAST.CDS.96 or Paeniclostridium_sordellii_W2948__.RAST.CDS.2684 or Paeniclostridium_sordellii_W2948__.RAST.CDS.845 or Paeniclostridium_sordellii_W2948__.RAST.CDS.847 or Paeniclostridium_sordellii_W2948__.RAST.CDS.2686 or Paeniclostridium_sordellii_W2948__.RAST.CDS.2685 or Paeniclostridium_sordellii_W2948__.RAST.CDS.846 or Paeniclostridium_sordellii_W2948__.RAST.CDS.95 or Paeniclostridium_sordellii_W2948__.RAST.CDS.1893 or Paeniclostridium_sordellii_W2948__.RAST.CDS.1899 or Paeniclostridium_sordellii_W2948__.RAST.CDS.1898 or Paeniclostridium_sordellii_W2948__.RAST.CDS.401 or Paeniclostridium_sordellii_W2948__.RAST.CDS.1260 or Paeniclostridium_sordellii_W2948__.RAST.CDS.2690 or Paeniclostridium_sordellii_W2948__.RAST.CDS.2689 or Paeniclostridium_sordellii_W2948__.RAST.CDS.849 or Paeniclostridium_sordellii_W2948__.RAST.CDS.710

9. L-alanylglycine transport via ABC system (ALAGLYabc)
   L-alanylglycine [extracellular] + ATP [cytoplasm] + H2O [cytoplasm] → ADP [cytoplasm] + L-alanylglycine [cytoplasm] + H+ [cytoplasm] + phosphate [cytoplasm]
   Genes: Paeniclostridium_sordellii_W2948__.RAST.CDS.96 or Paeniclostridium_sordellii_W2948__.RAST.CDS.2684 or Paeniclostridium_sordellii_W2948__.RAST.CDS.845 or Paeniclostridium_sordellii_W2948__.RAST.CDS.2686 or Paeniclostridium_sordellii_W2948__.RAST.CDS.847 or Paeniclostridium_sordellii_W2948__.RAST.CDS.2685 or Paeniclostridium_sordellii_W2948__.RAST.CDS.846 or Paeniclostridium_sordellii_W2948__.RAST.CDS.95 or Paeniclostridium_sordellii_W2948__.RAST.CDS.1899 or Paeniclostridium_sordellii_W2948__.RAST.CDS.1893 or Paeniclostridium_sordellii_W2948__.RAST.CDS.2689 or Paeniclostridium_sordellii_W2948__.RAST.CDS.2690 or Paeniclostridium_sordellii_W2948__.RAST.CDS.849 or Paeniclostridium_sordellii_W2948__.RAST.CDS.710 or Paeniclostridium_sordellii_W2948__.RAST.CDS.401 or Paeniclostridium_sordellii_W2948__.RAST.CDS.1898 or Paeniclostridium_sordellii_W2948__.RAST.CDS.1260

10. L-alanyl-L-histidine transport via ABC system (ALAHISabc)
   L-alanyl-L-histidine [extracellular] + ATP [cytoplasm] + H2O [cytoplasm] → ADP [cytoplasm] + L-alanyl-L-histidine [cytoplasm] + H+ [cytoplasm] + phosphate [cytoplasm]
   Genes: Paeniclostridium_sordellii_W2948__.RAST.CDS.96 or Paeniclostridium_sordellii_W2948__.RAST.CDS.845 or Paeniclostridium_sordellii_W2948__.RAST.CDS.2684 or Paeniclostridium_sordellii_W2948__.RAST.CDS.847 or Paeniclostridium_sordellii_W2948__.RAST.CDS.2686 or Paeniclostridium_sordellii_W2948__.RAST.CDS.95 or Paeniclostridium_sordellii_W2948__.RAST.CDS.846 or Paeniclostridium_sordellii_W2948__.RAST.CDS.2685 or Paeniclostridium_sordellii_W2948__.RAST.CDS.1260 or Paeniclostridium_sordellii_W2948__.RAST.CDS.1898 or Paeniclostridium_sordellii_W2948__.RAST.CDS.401 or Paeniclostridium_sordellii_W2948__.RAST.CDS.710 or Paeniclostridium_sordellii_W2948__.RAST.CDS.849 or Paeniclostridium_sordellii_W2948__.RAST.CDS.2690 or Paeniclostridium_sordellii_W2948__.RAST.CDS.2689 or Paeniclostridium_sordellii_W2948__.RAST.CDS.1893 or Paeniclostridium_sordellii_W2948__.RAST.CDS.1899

11. L-alanyl-L-leucine transport via ABC system (ALALEUabc)
   L-alanyl-L-leucine [extracellular] + ATP [cytoplasm] + H2O [cytoplasm] → ADP [cytoplasm] + L-alanyl-L-leucine [cytoplasm] + H+ [cytoplasm] + phosphate [cytoplasm]
   Genes: Paeniclostridium_sordellii_W2948__.RAST.CDS.96 or Paeniclostridium_sordellii_W2948__.RAST.CDS.845 or Paeniclostridium_sordellii_W2948__.RAST.CDS.2684 or Paeniclostridium_sordellii_W2948__.RAST.CDS.2686 or Paeniclostridium_sordellii_W2948__.RAST.CDS.847 or Paeniclostridium_sordellii_W2948__.RAST.CDS.846 or Paeniclostridium_sordellii_W2948__.RAST.CDS.95 or Paeniclostridium_sordellii_W2948__.RAST.CDS.2685 or Paeniclostridium_sordellii_W2948__.RAST.CDS.1899 or Paeniclostridium_sordellii_W2948__.RAST.CDS.1893 or Paeniclostridium_sordellii_W2948__.RAST.CDS.710 or Paeniclostridium_sordellii_W2948__.RAST.CDS.849 or Paeniclostridium_sordellii_W2948__.RAST.CDS.2690 or Paeniclostridium_sordellii_W2948__.RAST.CDS.2689 or Paeniclostridium_sordellii_W2948__.RAST.CDS.1260 or Paeniclostridium_sordellii_W2948__.RAST.CDS.401 or Paeniclostridium_sordellii_W2948__.RAST.CDS.1898

12. L-alanyl-L-threonine transport via ABC system (ALATHRabc)
   L-alanyl-L-threonine [extracellular] + ATP [cytoplasm] + H2O [cytoplasm] → ADP [cytoplasm] + L-alanyl-L-threonine [cytoplasm] + H+ [cytoplasm] + phosphate [cytoplasm]
   Genes: Paeniclostridium_sordellii_W2948__.RAST.CDS.96 or Paeniclostridium_sordellii_W2948__.RAST.CDS.2684 or Paeniclostridium_sordellii_W2948__.RAST.CDS.845 or Paeniclostridium_sordellii_W2948__.RAST.CDS.847 or Paeniclostridium_sordellii_W2948__.RAST.CDS.2686 or Paeniclostridium_sordellii_W2948__.RAST.CDS.846 or Paeniclostridium_sordellii_W2948__.RAST.CDS.95 or Paeniclostridium_sordellii_W2948__.RAST.CDS.2685 or Paeniclostridium_sordellii_W2948__.RAST.CDS.1260 or Paeniclostridium_sordellii_W2948__.RAST.CDS.401 or Paeniclostridium_sordellii_W2948__.RAST.CDS.1898 or Paeniclostridium_sordellii_W2948__.RAST.CDS.849 or Paeniclostridium_sordellii_W2948__.RAST.CDS.710 or Paeniclostridium_sordellii_W2948__.RAST.CDS.2690 or Paeniclostridium_sordellii_W2948__.RAST.CDS.2689 or Paeniclostridium_sordellii_W2948__.RAST.CDS.1893 or Paeniclostridium_sordellii_W2948__.RAST.CDS.1899

13. L-Alanine Reversible Transport via Proton Symport (ALAt2r)
   L-alanine [extracellular] + H+ [extracellular] ⇌ L-alanine [cytoplasm] + H+ [cytoplasm]
   Genes: Paeniclostridium_sordellii_W2948__.RAST.CDS.1465

14. arbutin transport via PEP:Pyr PTS (ARBTpts)
   Arbutin [extracellular] + Phosphoenolpyruvate [cytoplasm] → Arbutin 6-phosphate [cytoplasm] + Pyruvate [cytoplasm]
   Genes: unknown genes and Paeniclostridium_sordellii_W2948__.RAST.CDS.2361 and unknown genes

15. L arginine transport in via proton symport (ARGt2)
   L-arginine [extracellular] + H+ [extracellular] → L-arginine [cytoplasm] + H+ [cytoplasm]

16. Y+Lat2 Utilized Transport (r1667)
   L-arginine [extracellular] + Ornithine [cytoplasm] ⇌ L-arginine [cytoplasm] + Ornithine [extracellular]
   Genes: Paeniclostridium_sordellii_W2948__.RAST.CDS.2876 or Paeniclostridium_sordellii_W2948__.RAST.CDS.408 or Paeniclostridium_sordellii_W2948__.RAST.CDS.106 or Paeniclostridium_sordellii_W2948__.RAST.CDS.888 or Paeniclostridium_sordellii_W2948__.RAST.CDS.623 or Paeniclostridium_sordellii_W2948__.RAST.CDS.230

17. arsenobetaine transport in via proton symport (ARSENBt2)
   Arsenobetaine [extracellular] + H+ [extracellular] ⇌ Arsenobetaine [cytoplasm] + H+ [cytoplasm]
   Genes: Paeniclostridium_sordellii_W2948__.RAST.CDS.695 or Paeniclostridium_sordellii_W2948__.RAST.CDS.1592

18. arsenite transport via diffusion (ASO3t)
   arsenite [extracellular] ⇌ arsenite [cytoplasm]
   Genes: Paeniclostridium_sordellii_W2948__.RAST.CDS.572

19. Arsenate transport via permease (ASO4t)
   arsenate [extracellular] ⇌ arsenate [cytoplasm]
   Genes: Paeniclostridium_sordellii_W2948__.RAST.CDS.572

20. L-aspartate reversible transport via proton symport (ASPt2r)
   L-aspartate [extracellular] + H+ [extracellular] ⇌ L-aspartate [cytoplasm] + H+ [cytoplasm]

21. Transport of (R)-3-hydroxybutanoate [extraorganism-cytosol](passive) (BHBtp)
   (R)-3-hydroxybutyrate [extracellular] ⇌ (R)-3-hydroxybutyrate [cytoplasm]
   Genes: Paeniclostridium_sordellii_W2948__.RAST.CDS.2544

22. Biotin transport via ABC system (BTNabc)
   ATP [cytoplasm] + Biotin [extracellular] + H2O [cytoplasm] → ADP [cytoplasm] + Biotin [cytoplasm] + H+ [cytoplasm] + phosphate [cytoplasm]
   Genes: Paeniclostridium_sordellii_W2948__.RAST.CDS.880

23. butanesulfonate transport via ABC system (BUTSO3abc)
   ATP [cytoplasm] + butanesulfonate [extracellular] + H2O [cytoplasm] → ADP [cytoplasm] + butanesulfonate [cytoplasm] + H+ [cytoplasm] + phosphate [cytoplasm]
   Genes: (Paeniclostridium_sordellii_W2948__.RAST.CDS.163 or Paeniclostridium_sordellii_W2948__.RAST.CDS.22) and (Paeniclostridium_sordellii_W2948__.RAST.CDS.2159 or Paeniclostridium_sordellii_W2948__.RAST.CDS.164) and Paeniclostridium_sordellii_W2948__.RAST.CDS.162

24. Butyrate Transport via Proton Symport, Reversible (BUTt2r)
   Butyrate [extracellular] + H+ [extracellular] ⇌ Butyrate [cytoplasm] + H+ [cytoplasm]

25. Calcium transport via proton antiport, irreversible (CAt4i)
   calcium(2+) [extracellular] + H+ [cytoplasm] → calcium(2+) [cytoplasm] + H+ [extracellular]
   Genes: Paeniclostridium_sordellii_W2948__.RAST.CDS.1828

26. Cob(1)alamin transport via ABC system (CBL1abc), EC 3.6.3.33
   ATP [cytoplasm] + Cob(I)alamin [extracellular] + H2O [cytoplasm] → ADP [cytoplasm] + Cob(I)alamin [cytoplasm] + H+ [cytoplasm] + phosphate [cytoplasm]
   Genes: (Paeniclostridium_sordellii_W2948__.RAST.CDS.1993 or Paeniclostridium_sordellii_W2948__.RAST.CDS.811 or Paeniclostridium_sordellii_W2948__.RAST.CDS.783) and unknown gene and (Paeniclostridium_sordellii_W2948__.RAST.CDS.1995 or Paeniclostridium_sordellii_W2948__.RAST.CDS.785) and (Paeniclostridium_sordellii_W2948__.RAST.CDS.1994 or Paeniclostridium_sordellii_W2948__.RAST.CDS.812 or Paeniclostridium_sordellii_W2948__.RAST.CDS.784)

27. Cob(II)alamin transport via ABC system (CBL2abc)
   ATP [cytoplasm] + Cob(II)alamin [extracellular] + H2O [cytoplasm] → ADP [cytoplasm] + Cob(II)alamin [cytoplasm] + H+ [cytoplasm] + phosphate [cytoplasm]
   Genes: (Paeniclostridium_sordellii_W2948__.RAST.CDS.811 or Paeniclostridium_sordellii_W2948__.RAST.CDS.1993 or Paeniclostridium_sordellii_W2948__.RAST.CDS.783) and (Paeniclostridium_sordellii_W2948__.RAST.CDS.1995 or Paeniclostridium_sordellii_W2948__.RAST.CDS.785) and (Paeniclostridium_sordellii_W2948__.RAST.CDS.784 or Paeniclostridium_sordellii_W2948__.RAST.CDS.1994 or Paeniclostridium_sordellii_W2948__.RAST.CDS.812)

28. cadmium transport out via ABC system (CD2abc1), EC 3.6.3.3, 3.6.3.46
   ATP [cytoplasm] + Cadmium [cytoplasm] + H2O [cytoplasm] → ADP [cytoplasm] + Cadmium [extracellular] + H+ [cytoplasm] + phosphate [cytoplasm]
   Genes: Paeniclostridium_sordellii_W2948__.RAST.CDS.767 or Paeniclostridium_sordellii_W2948__.RAST.CDS.218 or Paeniclostridium_sordellii_W2948__.RAST.CDS.3050 or Paeniclostridium_sordellii_W2948__.RAST.CDS.3210

29. cellobiose transport via PEPPyr PTS (CELBpts)
   cellobiose [extracellular] + Phosphoenolpyruvate [cytoplasm] → 6-Phospho-beta-D-glucosyl-(1,4)-D-glucose [cytoplasm] + Pyruvate [cytoplasm]
   Genes: ((Paeniclostridium_sordellii_W2948__.RAST.CDS.732 or Paeniclostridium_sordellii_W2948__.RAST.CDS.734) and (Paeniclostridium_sordellii_W2948__.RAST.CDS.416 or Paeniclostridium_sordellii_W2948__.RAST.CDS.2406 or Paeniclostridium_sordellii_W2948__.RAST.CDS.730 or Paeniclostridium_sordellii_W2948__.RAST.CDS.30 or Paeniclostridium_sordellii_W2948__.RAST.CDS.4)) or Paeniclostridium_sordellii_W2948__.RAST.CDS.731

30. L-cysteinylglycine transport via ABC system (CGLYabc)
   ATP [cytoplasm] + L-cysteinylglycine [extracellular] + H2O [cytoplasm] → ADP [cytoplasm] + L-cysteinylglycine [cytoplasm] + H+ [cytoplasm] + phosphate [cytoplasm]
   Genes: Paeniclostridium_sordellii_W2948__.RAST.CDS.2684 or Paeniclostridium_sordellii_W2948__.RAST.CDS.845 or Paeniclostridium_sordellii_W2948__.RAST.CDS.96 or Paeniclostridium_sordellii_W2948__.RAST.CDS.2686 or Paeniclostridium_sordellii_W2948__.RAST.CDS.847 or Paeniclostridium_sordellii_W2948__.RAST.CDS.2685 or Paeniclostridium_sordellii_W2948__.RAST.CDS.95 or Paeniclostridium_sordellii_W2948__.RAST.CDS.846 or Paeniclostridium_sordellii_W2948__.RAST.CDS.1893 or Paeniclostridium_sordellii_W2948__.RAST.CDS.1899 or Paeniclostridium_sordellii_W2948__.RAST.CDS.1898 or Paeniclostridium_sordellii_W2948__.RAST.CDS.401 or Paeniclostridium_sordellii_W2948__.RAST.CDS.1260 or Paeniclostridium_sordellii_W2948__.RAST.CDS.2689 or Paeniclostridium_sordellii_W2948__.RAST.CDS.2690 or Paeniclostridium_sordellii_W2948__.RAST.CDS.710 or Paeniclostridium_sordellii_W2948__.RAST.CDS.849

31. methanethiol diffusion (CH4St)
   Methanethiol [cytoplasm] ⇌ Methanethiol [extracellular]

32. CO2 Transporter via Diffusion (CO2t)
   CO2 [extracellular] ⇌ CO2 [cytoplasm]

33. cobalt transport in/out via permease (no H+) (COBALTt5)
   Co2+ [cytoplasm] ⇌ Co2+ [extracellular]
   Genes: Paeniclostridium_sordellii_W2948__.RAST.CDS.255

34. chromate transport out via proton antiport (CRO4t3)
   chromate [cytoplasm] + H+ [extracellular] ⇌ chromate [extracellular] + H+ [cytoplasm]
   Genes: Paeniclostridium_sordellii_W2948__.RAST.CDS.2718 or Paeniclostridium_sordellii_W2948__.RAST.CDS.2717

35. Cytidine Transport in via Proton Symport, Reversible (CYTDt2r)
   Cytidine [extracellular] + H+ [extracellular] ⇌ Cytidine [cytoplasm] + H+ [cytoplasm]
   Genes: Paeniclostridium_sordellii_W2948__.RAST.CDS.442 or Paeniclostridium_sordellii_W2948__.RAST.CDS.430

36. deoxyadenosine transport in via proton symport reversible (DADNt2r)
   2-deoxyadenosine [extracellular] + H+ [extracellular] ⇌ 2-deoxyadenosine [cytoplasm] + H+ [cytoplasm]
   Genes: unknown gene and (Paeniclostridium_sordellii_W2948__.RAST.CDS.442 or Paeniclostridium_sordellii_W2948__.RAST.CDS.430)

37. D-Alanine Transport via Proton Symport (DALAt2r)
   D-alanine [extracellular] + H+ [extracellular] ⇌ D-alanine [cytoplasm] + H+ [cytoplasm]
   Genes: Paeniclostridium_sordellii_W2948__.RAST.CDS.1465

38. M-diaminopimelic acid ABC transport (DAPabc)
   meso-2,6-Diaminoheptanedioate [extracellular] + ATP [cytoplasm] + H2O [cytoplasm] → meso-2,6-Diaminoheptanedioate [cytoplasm] + ADP [cytoplasm] + H+ [cytoplasm] + phosphate [cytoplasm]

39. deoxycytidine transport in via proton symport reversible (DCYTt2r)
   Deoxycytidine [extracellular] + H+ [extracellular] ⇌ Deoxycytidine [cytoplasm] + H+ [cytoplasm]
   Genes: Paeniclostridium_sordellii_W2948__.RAST.CDS.442 or Paeniclostridium_sordellii_W2948__.RAST.CDS.430

40. deoxyguanosine transport in via proton symport (DGSNt2)
   Deoxyguanosine [extracellular] + H+ [extracellular] → Deoxyguanosine [cytoplasm] + H+ [cytoplasm]
   Genes: Paeniclostridium_sordellii_W2948__.RAST.CDS.442 or Paeniclostridium_sordellii_W2948__.RAST.CDS.430

41. deoxyinosine transport in via proton symport (DINSt2)
   Deoxyinosine [extracellular] + H+ [extracellular] → Deoxyinosine [cytoplasm] + H+ [cytoplasm]
   Genes: Paeniclostridium_sordellii_W2948__.RAST.CDS.442 or Paeniclostridium_sordellii_W2948__.RAST.CDS.430

42. Deoxyribose transport via ABC system (DRIBabc)
   ATP [cytoplasm] + 2-deoxy-D-ribose [extracellular] + H2O [cytoplasm] → ADP [cytoplasm] + 2-deoxy-D-ribose [cytoplasm] + H+ [cytoplasm] + phosphate [cytoplasm]
   Genes: (Paeniclostridium_sordellii_W2948__.RAST.CDS.56 or Paeniclostridium_sordellii_W2948__.RAST.CDS.374) and Paeniclostridium_sordellii_W2948__.RAST.CDS.371 and (Paeniclostridium_sordellii_W2948__.RAST.CDS.372 or Paeniclostridium_sordellii_W2948__.RAST.CDS.122) and (Paeniclostridium_sordellii_W2948__.RAST.CDS.373 or Paeniclostridium_sordellii_W2948__.RAST.CDS.121)

43. deoxyuridine transport in via proton symport (DURIt2)
   Deoxyuridine [extracellular] + H+ [extracellular] → Deoxyuridine [cytoplasm] + H+ [cytoplasm]
   Genes: Paeniclostridium_sordellii_W2948__.RAST.CDS.430 or Paeniclostridium_sordellii_W2948__.RAST.CDS.442

44. D-Lactate Transport via Proton Symport (D_LACt2)
   H+ [extracellular] + D-lactate [extracellular] ⇌ H+ [cytoplasm] + D-lactate [cytoplasm]

45. ethanesulfonate transport via ABC system (ETHSO3abc)
   ATP [cytoplasm] + ethanesulfonate [extracellular] + H2O [cytoplasm] → ADP [cytoplasm] + ethanesulfonate [cytoplasm] + H+ [cytoplasm] + phosphate [cytoplasm]
   Genes: Paeniclostridium_sordellii_W2948__.RAST.CDS.162 and (Paeniclostridium_sordellii_W2948__.RAST.CDS.164 or Paeniclostridium_sordellii_W2948__.RAST.CDS.2159) and (Paeniclostridium_sordellii_W2948__.RAST.CDS.163 or Paeniclostridium_sordellii_W2948__.RAST.CDS.22)

46. ethanol reversible transport via proton symport (ETOHt2r)
   Ethanol [extracellular] + H+ [extracellular] ⇌ Ethanol [cytoplasm] + H+ [cytoplasm]

47. iron (II) transport via ABC system (FE2abc)
   ATP [cytoplasm] + Fe2+ [extracellular] + H2O [cytoplasm] → ADP [cytoplasm] + Fe2+ [cytoplasm] + H+ [cytoplasm] + phosphate [cytoplasm]
   Genes: Paeniclostridium_sordellii_W2948__.RAST.CDS.872 or Paeniclostridium_sordellii_W2948__.RAST.CDS.2735 or Paeniclostridium_sordellii_W2948__.RAST.CDS.798

48. iron (III) transport via ABC system (FE3abc), EC 3.6.3.30
   ATP [cytoplasm] + Fe3+ [extracellular] + H2O [cytoplasm] → ADP [cytoplasm] + Fe3+ [cytoplasm] + H+ [cytoplasm] + phosphate [cytoplasm]

49. Ferrichrome transport via ABC module (FECRMabc)
   ATP [cytoplasm] + Ferrichrome [extracellular] + H2O [cytoplasm] → ADP [cytoplasm] + Ferrichrome [cytoplasm] + H+ [cytoplasm] + phosphate [cytoplasm]
   Genes: (Paeniclostridium_sordellii_W2948__.RAST.CDS.2402 and unknown gene and Paeniclostridium_sordellii_W2948__.RAST.CDS.2400) or unknown genes and Paeniclostridium_sordellii_W2948__.RAST.CDS.663 and unknown gene)

50. Folate Transport via Proton Symport (FOLt)
   Folate [extracellular] + H+ [extracellular] ⇌ Folate [cytoplasm] + H+ [cytoplasm]

51. formate transport in via proton symport (FORt2r)
   Formate [extracellular] + H+ [extracellular] ⇌ Formate [cytoplasm] + H+ [cytoplasm]
   Genes: Paeniclostridium_sordellii_W2948__.RAST.CDS.2698 or Paeniclostridium_sordellii_W2948__.RAST.CDS.2697

52. D-fructose transport via PEP:Pyr PTS (FRUpts)
   D-Fructose [extracellular] + Phosphoenolpyruvate [cytoplasm] → D-Fructose 1-phosphate [cytoplasm] + Pyruvate [cytoplasm]
   Genes: Paeniclostridium_sordellii_W2948__.RAST.CDS.2361 and unknown gene and Paeniclostridium_sordellii_W2948__.RAST.CDS.1607 and Paeniclostridium_sordellii_W2948__.RAST.CDS.1607 and Paeniclostridium_sordellii_W2948__.RAST.CDS.1607

53. fumarate reversible transport via symport (FUMt2r)
   Fumarate [extracellular] + H+ [extracellular] ⇌ Fumarate [cytoplasm] + H+ [cytoplasm]
   Genes: Paeniclostridium_sordellii_W2948__.RAST.CDS.157

54. Galactitol transport via PEP:Pyr PTS (GALTpts)
   galactitol [extracellular] + Phosphoenolpyruvate [cytoplasm] → Galactitol 1-phosphate [cytoplasm] + Pyruvate [cytoplasm]
   Genes: unknown genes and Paeniclostridium_sordellii_W2948__.RAST.CDS.2361 and unknown gene

55. D-glucosamine transport via PEP:Pyr PTS (GAMpts)
   D-Glucosamine [extracellular] + Phosphoenolpyruvate [cytoplasm] → D-Glucosamine 6-phosphate [cytoplasm] + Pyruvate [cytoplasm]
   Genes: Paeniclostridium_sordellii_W2948__.RAST.CDS.2361 and unknown gene

56. D-glucose transport via PEP:Pyr PTS (GLCpts)
   D-glucose [extracellular] + Phosphoenolpyruvate [cytoplasm] → D-Glucose 6-phosphate [cytoplasm] + Pyruvate [cytoplasm]
   Genes: (Paeniclostridium_sordellii_W2948__.RAST.CDS.1464 and Paeniclostridium_sordellii_W2948__.RAST.CDS.1464 and Paeniclostridium_sordellii_W2948__.RAST.CDS.1464) or (unknown gene and Paeniclostridium_sordellii_W2948__.RAST.CDS.1464 and Paeniclostridium_sordellii_W2948__.RAST.CDS.2361 and Paeniclostridium_sordellii_W2948__.RAST.CDS.1464 and Paeniclostridium_sordellii_W2948__.RAST.CDS.1464) or ((Paeniclostridium_sordellii_W2948__.RAST.CDS.1569 or Paeniclostridium_sordellii_W2948__.RAST.CDS.3014) and (Paeniclostridium_sordellii_W2948__.RAST.CDS.3014 or Paeniclostridium_sordellii_W2948__.RAST.CDS.1569))

57. 4-aminobutyrate/glutamate antiport (GLUABUTt7)
   4-Aminobutanoate [cytoplasm] + L-glutamate [extracellular] ⇌ 4-Aminobutanoate [extracellular] + L-glutamate [cytoplasm]
   Genes: Paeniclostridium_sordellii_W2948__.RAST.CDS.1114 or Paeniclostridium_sordellii_W2948__.RAST.CDS.2883

58. L-glutamate transport via proton symport, reversible (GLUt2r)
   L-glutamate [extracellular] + H+ [extracellular] ⇌ L-glutamate [cytoplasm] + H+ [cytoplasm]
   Genes: Paeniclostridium_sordellii_W2948__.RAST.CDS.98 or Paeniclostridium_sordellii_W2948__.RAST.CDS.1887 or Paeniclostridium_sordellii_W2948__.RAST.CDS.487

59. Glycyl-L-asparagine transport via ABC system (GLYASNabc)
   ATP [cytoplasm] + Glycyl-L-asparagine [extracellular] + H2O [cytoplasm] → ADP [cytoplasm] + Glycyl-L-asparagine [cytoplasm] + H+ [cytoplasm] + phosphate [cytoplasm]
   Genes: Paeniclostridium_sordellii_W2948__.RAST.CDS.845 or Paeniclostridium_sordellii_W2948__.RAST.CDS.2684 or Paeniclostridium_sordellii_W2948__.RAST.CDS.96 or Paeniclostridium_sordellii_W2948__.RAST.CDS.847 or Paeniclostridium_sordellii_W2948__.RAST.CDS.2686 or Paeniclostridium_sordellii_W2948__.RAST.CDS.95 or Paeniclostridium_sordellii_W2948__.RAST.CDS.846 or Paeniclostridium_sordellii_W2948__.RAST.CDS.2685 or Paeniclostridium_sordellii_W2948__.RAST.CDS.1899 or Paeniclostridium_sordellii_W2948__.RAST.CDS.1893 or Paeniclostridium_sordellii_W2948__.RAST.CDS.2689 or Paeniclostridium_sordellii_W2948__.RAST.CDS.2690 or Paeniclostridium_sordellii_W2948__.RAST.CDS.710 or Paeniclostridium_sordellii_W2948__.RAST.CDS.849 or Paeniclostridium_sordellii_W2948__.RAST.CDS.1898 or Paeniclostridium_sordellii_W2948__.RAST.CDS.401 or Paeniclostridium_sordellii_W2948__.RAST.CDS.1260

60. Glycyl-L-aspartate transport via ABC system (GLYASPabc)
   ATP [cytoplasm] + Glycyl-L-aspartate [extracellular] + H2O [cytoplasm] → ADP [cytoplasm] + Glycyl-L-aspartate [cytoplasm] + H+ [cytoplasm] + phosphate [cytoplasm]
   Genes: Paeniclostridium_sordellii_W2948__.RAST.CDS.2684 or Paeniclostridium_sordellii_W2948__.RAST.CDS.845 or Paeniclostridium_sordellii_W2948__.RAST.CDS.96 or Paeniclostridium_sordellii_W2948__.RAST.CDS.2686 or Paeniclostridium_sordellii_W2948__.RAST.CDS.847 or Paeniclostridium_sordellii_W2948__.RAST.CDS.846 or Paeniclostridium_sordellii_W2948__.RAST.CDS.95 or Paeniclostridium_sordellii_W2948__.RAST.CDS.2685 or Paeniclostridium_sordellii_W2948__.RAST.CDS.1899 or Paeniclostridium_sordellii_W2948__.RAST.CDS.1893 or Paeniclostridium_sordellii_W2948__.RAST.CDS.710 or Paeniclostridium_sordellii_W2948__.RAST.CDS.849 or Paeniclostridium_sordellii_W2948__.RAST.CDS.2690 or Paeniclostridium_sordellii_W2948__.RAST.CDS.2689 or Paeniclostridium_sordellii_W2948__.RAST.CDS.1260 or Paeniclostridium_sordellii_W2948__.RAST.CDS.1898 or Paeniclostridium_sordellii_W2948__.RAST.CDS.401

61. Glycine betaine transport via ABC system (GLYBabc)
   ATP [cytoplasm] + glycine betaine [extracellular] + H2O [cytoplasm] → ADP [cytoplasm] + glycine betaine [cytoplasm] + H+ [cytoplasm] + phosphate [cytoplasm]
   Genes: Paeniclostridium_sordellii_W2948__.RAST.CDS.2546

62. Glycine betaine transport via proton symport, reversible (GLYBt2r)
   glycine betaine [extracellular] + H+ [extracellular] ⇌ glycine betaine [cytoplasm] + H+ [cytoplasm]
   Genes: Paeniclostridium_sordellii_W2948__.RAST.CDS.1592 or Paeniclostridium_sordellii_W2948__.RAST.CDS.695

63. glycerol-3-phosphate transport in via proton symport (GLYC3Pt)
   Glycerol 3-phosphate [extracellular] + H+ [extracellular] ⇌ Glycerol 3-phosphate [cytoplasm] + H+ [cytoplasm]
   Genes: Paeniclostridium_sordellii_W2948__.RAST.CDS.2821

64. Gly-Cys ABC transporter (GLYCYSabc)
   ATP [cytoplasm] + Gly-Cys [extracellular] + H2O [cytoplasm] → ADP [cytoplasm] + Gly-Cys [cytoplasm] + H+ [cytoplasm] + phosphate [cytoplasm]
   Genes: Paeniclostridium_sordellii_W2948__.RAST.CDS.96 or Paeniclostridium_sordellii_W2948__.RAST.CDS.845 or Paeniclostridium_sordellii_W2948__.RAST.CDS.2684 or Paeniclostridium_sordellii_W2948__.RAST.CDS.847 or Paeniclostridium_sordellii_W2948__.RAST.CDS.2686 or Paeniclostridium_sordellii_W2948__.RAST.CDS.95 or Paeniclostridium_sordellii_W2948__.RAST.CDS.846 or Paeniclostridium_sordellii_W2948__.RAST.CDS.2685 or Paeniclostridium_sordellii_W2948__.RAST.CDS.1899 or Paeniclostridium_sordellii_W2948__.RAST.CDS.1893 or Paeniclostridium_sordellii_W2948__.RAST.CDS.710 or Paeniclostridium_sordellii_W2948__.RAST.CDS.849 or Paeniclostridium_sordellii_W2948__.RAST.CDS.2690 or Paeniclostridium_sordellii_W2948__.RAST.CDS.2689 or Paeniclostridium_sordellii_W2948__.RAST.CDS.1260 or Paeniclostridium_sordellii_W2948__.RAST.CDS.1898 or Paeniclostridium_sordellii_W2948__.RAST.CDS.401

65. Glycerol Transport via Channel (GLYCt)
   Glycerol [cytoplasm] ⇌ Glycerol [extracellular]
   Genes: Paeniclostridium_sordellii_W2948__.RAST.CDS.1798 or Paeniclostridium_sordellii_W2948__.RAST.CDS.54

66. Glycyl-L-glutamine transport via ABC system (GLYGLNabc)
   ATP [cytoplasm] + Glycyl-L-glutamine [extracellular] + H2O [cytoplasm] → ADP [cytoplasm] + Glycyl-L-glutamine [cytoplasm] + H+ [cytoplasm] + phosphate [cytoplasm]
   Genes: Paeniclostridium_sordellii_W2948__.RAST.CDS.845 or Paeniclostridium_sordellii_W2948__.RAST.CDS.2684 or Paeniclostridium_sordellii_W2948__.RAST.CDS.96 or Paeniclostridium_sordellii_W2948__.RAST.CDS.847 or Paeniclostridium_sordellii_W2948__.RAST.CDS.2686 or Paeniclostridium_sordellii_W2948__.RAST.CDS.2685 or Paeniclostridium_sordellii_W2948__.RAST.CDS.95 or Paeniclostridium_sordellii_W2948__.RAST.CDS.846 or Paeniclostridium_sordellii_W2948__.RAST.CDS.2689 or Paeniclostridium_sordellii_W2948__.RAST.CDS.2690 or Paeniclostridium_sordellii_W2948__.RAST.CDS.849 or Paeniclostridium_sordellii_W2948__.RAST.CDS.710 or Paeniclostridium_sordellii_W2948__.RAST.CDS.1898 or Paeniclostridium_sordellii_W2948__.RAST.CDS.401 or Paeniclostridium_sordellii_W2948__.RAST.CDS.1260 or Paeniclostridium_sordellii_W2948__.RAST.CDS.1899 or Paeniclostridium_sordellii_W2948__.RAST.CDS.1893